A KEGG organism pathway
Organism: Ursus arctos (brown bear) (Eukaryotes > Animals > Mammals > Carnivora)
Projected from a reference pathway through KEGG orthologs, so not all of it need apply to this organism.

Interactions and regulation (reference wiring, genes placed by orthology):
  CD80/CD86 activates CD28.
  FASLG activates FAS.
  CD40LG activates CD40.

Genes:
  CD40LG (113241871): CD40 ligand [K03161]
  IL10 (113242596): interleukin-10 [K05443]
  113243684: LOW QUALITY PROTEIN: HLA class II histocompatibility antigen, DP alpha 1 chain [K06752]
  113243685: MHC class II antigen [K06752]
  113243706: patr class I histocompatibility antigen, A-2 alpha chain [K06751]
  TNF (113243711): tumor necrosis factor [K03156]
  113243774: HLA class II histocompatibility antigen, DR alpha chain [K06752]
  113243775: DLA class II histocompatibility antigen, DR-1 beta chain isoform X2 [K06752]
  113243776: SLA class II histocompatibility antigen, DQ haplotype D alpha chain [K06752]
  113243777: HLA class II histocompatibility antigen, DQ beta 1 chain isoform X3 [K06752]
  113243778: DLA class II histocompatibility antigen, DR-1 beta chain-like [K06752]
  113243779: HLA class II histocompatibility antigen, DO beta chain isoform X1 [K06752]
  113243784: HLA class II histocompatibility antigen, DM beta chain isoform X1 [K06752]
  113243786: HLA class II histocompatibility antigen, DM alpha chain isoform X1 [K06752]
  113243788: HLA class II histocompatibility antigen, DO alpha chain [K06752]
  113243878: class I histocompatibility antigen, Gogo-OKO alpha chain [K06751]
  113245994: granzyme B-like [K01353; EC 3.4.21.79]
  113250163: DLA class I histocompatibility antigen, A9/A9 alpha chain isoform X1 [K06751]
  CD28 (113250560): T-cell-specific surface glycoprotein CD28 [K06470]
  CD80 (113251861): T-lymphocyte activation antigen CD80 [K05412]
  CD86 (113252170): T-lymphocyte activation antigen CD86 isoform X6 [K05413]
  IL12A (113254130): interleukin-12 subunit alpha [K05406]
  IL2 (113255635): interleukin-2 [K05429]
  IFNG (113256304): interferon gamma [K04687]
  CD40 (113258674): tumor necrosis factor receptor superfamily member 5 isoform X2 [K03160]
  FAS (113258968): tumor necrosis factor receptor superfamily member 6 isoform X1 [K04390]
  PRF1 (113259145): perforin-1 [K07818]
  113261534: H-2 class I histocompatibility antigen, Q10 alpha chain-like isoform X1 [K06751]
  IL5 (113261714): interleukin-5 [K05428]
  IL4 (113261716): interleukin-4 [K05430]
  FASLG (113262825): tumor necrosis factor ligand superfamily member 6 [K04389]
  IL12B (113263879): interleukin-12 subunit beta [K05425]
  123000236: patr class I histocompatibility antigen, A-126 alpha chain [K06751]
  125283564: DLA class I histocompatibility antigen, A9/A9 alpha chain isoform X2 [K06751]

Compounds on the reference map, across all species:
Nitric oxide

Name of this pathway: Allograft rejection - Ursus arctos (brown bear)
KEGG pathway uah05330
Class: Human Diseases > Immune disease

Allograft rejection is the consequence of the recipient's alloimmune response to nonself antigens expressed by donor tissues. After transplantation of organ allografts, there are two pathways of antigen presentation. In the direct pathway, recipient T cells react to intact allogeneic MHC molecules expressed on the surface of donor cells. This pathway would activate host CD4 or CD8 T cells. In contrast, donor MHC molecules (and all other proteins) shed from the graft can be taken up by host APCs and presented to recipient T cells in the context of self-MHC molecules - the indirect pathway. Such presentation activates predominantly CD4 T cells. A direct cytotoxic T-cell attack on graft cells can be made only by T cells that recognize the graft MHC molecules directly. Nontheless, T cells with indirect allospecificity can contribute to graft rejection by activating macrophages, which cause tissue injury and fibrosis, and are also likely to be important in the development of an alloantibody response to graft.

Diseases:
  Allograft rejection (H00083)

Related pathways:
  Apoptosis; Cell adhesion molecules; Complement and coagulation cascades; Antigen processing and presentation; T cell receptor signaling pathway; B cell receptor signaling pathway
